Organism: Aaosphaeria arxii CBS 175.79. Proteins placed by automatic annotation (unreviewed entries).

Sub-pathway: betaine aldehyde from choline (monooxygenase route)
Step 1 of 1: choline monooxygenase (EC 1.14.15.7). Genes: BU24DRAFT_413859 (A0A6A5XDT8), BU24DRAFT_352086 (A0A6A5XHX7)
  choline + 2 reduced [2Fe-2S]-[ferredoxin] + O2 + 2 H(+) = betaine aldehyde hydrate + 2 oxidized [2Fe-2S]-[ferredoxin] + H2O [RHEA:17769]

Pathway: betaine biosynthesis via choline pathway (amine and polyamine biosynthesis) in Aaosphaeria arxii CBS 175.79.
